CTP biosynthesis via de novo pathway in Ramlibacter henchirensis

Class: Pyrimidine metabolism. Proteins placed by automatic annotation (unreviewed entries).

Sub-pathway: UDP from UMP (UMPK route)
Step 1 of 1: UMP kinase (EC 2.7.4.22). Genes: pyrH (EZ313_22635, A0A4Z0BLQ7)
  UMP + ATP = UDP + ADP [RHEA:24400]

Sub-pathway: CTP from UDP
Step 2 of 2: CTP synthase (glutamine hydrolyzing) (EC 6.3.4.2). Genes: pyrG (EZ313_03675, A0A4Z0C282)
  UTP + L-glutamine + ATP + H2O = CTP + L-glutamate + ADP + phosphate + 2 H(+) [RHEA:26426]
  UTP + NH4(+) + ATP = CTP + ADP + phosphate + 2 H(+) [RHEA:16597]
  L-glutamine + H2O = L-glutamate + NH4(+) [RHEA:15889]
